Organism: Pseudonocardia thermophila. Proteins placed by automatic annotation (unreviewed entries).

Sub-pathway: cob(II)yrinate a,c-diamide from precorrin-2 (aerobic route)
Step 9 of 10: hydrogenobyrinic acid a,c-diamide synthase (glutamine-hydrolyzing) (EC 6.3.5.9). Genes: cobB (SAMN05443637_102306, A0A1M6PJN7)
  hydrogenobyrinate + 2 L-glutamine + 2 ATP + 2 H2O = hydrogenobyrinate a,c-diamide + 2 L-glutamate + 2 ADP + 2 phosphate + 2 H(+) [RHEA:12544]

Sub-pathway: cob(II)yrinate a,c-diamide from sirohydrochlorin (anaerobic route)
Step 6 of 10: cobalt-precorrin-5B (C(1))-methyltransferase (EC 2.1.1.195). Genes: cbiD (SAMN05443637_102312, A0A1M6PJZ2)
  Co-precorrin-5B + S-adenosyl-L-methionine = Co-precorrin-6A + S-adenosyl-L-homocysteine [RHEA:26285]

Sub-pathway: adenosylcobalamin from cob(II)yrinate a,c-diamide
Step 2 of 7: corrinoid adenosyltransferase (EC 2.5.1.17). Genes: SAMN05443637_103259 (A0A1M6QE12)
  2 cob(II)alamin + reduced [electron-transfer flavoprotein] + 2 ATP = 2 adenosylcob(III)alamin + 2 triphosphate + oxidized [electron-transfer flavoprotein] + 3 H(+) [RHEA:28671]
  2 cob(II)yrinate a,c diamide + reduced [electron-transfer flavoprotein] + 2 ATP = 2 adenosylcob(III)yrinate a,c-diamide + 2 triphosphate + oxidized [electron-transfer flavoprotein] + 3 H(+) [RHEA:11528]
Step 5 of 7: adenosylcobinamide-phosphate guanylyltransferase (EC 2.7.7.62); adenosylcobinamide kinase (EC 2.7.1.156). Genes: SAMN05443637_104154 (A0A1M6R2U2)
  adenosylcob(III)inamide phosphate + GTP + H(+) = adenosylcob(III)inamide-GDP + diphosphate [RHEA:22712]
  adenosylcob(III)inamide + GTP = adenosylcob(III)inamide phosphate + GDP + H(+) [RHEA:15765]
  adenosylcob(III)inamide + ATP = adenosylcob(III)inamide phosphate + ADP + H(+) [RHEA:15769]
Step 7 of 7: adenosylcobinamide-GDP ribazoletransferase (EC 2.7.8.26). Genes: cobS (SAMN05443637_104156, A0A1M6R2S7)
  alpha-ribazole + adenosylcob(III)inamide-GDP = adenosylcob(III)alamin + GMP + H(+) [RHEA:16049]
  alpha-ribazole 5'-phosphate + adenosylcob(III)inamide-GDP = adenosylcob(III)alamin 5'-phosphate + GMP + H(+) [RHEA:23560]

Not placed at a step:
Other members. Genes: SAMN05443637_102311 (A0A1M6PJT8), cbiN (SAMN05443637_103226, A0A1M6QBZ7), cbiM (SAMN05443637_103227, A0A1M6QCC6), cobQ (SAMN05443637_113166, A0A1M6W0U4), cobD (SAMN05443637_113168, A0A1M6W0Y2), SAMN05443637_12017 (A0A1M6YHI8), SAMN05443637_12016 (A0A1M6YHL1), SAMN05443637_12018 (A0A1M6YHN3), SAMN05443637_12015 (A0A1M6YI70), SAMN05443637_12019 (A0A1M6YID6)

Pathway: adenosylcobalamin biosynthesis (cofactor biosynthesis) in Pseudonocardia thermophila.
